Organism: Allobosea psychrotolerans. Proteins placed by automatic annotation (unreviewed entries).

Member: 6-carboxytetrahydropterin synthase (EC 4.1.2.50). Genes: CYD53_101163 (A0A2S4MPF6)
  7,8-dihydroneopterin 3'-triphosphate + H2O = 6-carboxy-5,6,7,8-tetrahydropterin + triphosphate + acetaldehyde + 2 H(+) [RHEA:27966]
Member: 7-cyano-7-deazaguanine synthase (EC 6.3.4.20). Genes: queC (CYD53_101207, A0A2S4MPL7)
  7-carboxy-7-carbaguanine + NH4(+) + 2 ATP = 7-cyano-7-carbaguanine + 2 AMP + 2 diphosphate + 2 H(+) [RHEA:27982]

Pathway: 7-cyano-7-deazaguanine biosynthesis (purine metabolism) in Allobosea psychrotolerans.
